Cyanoamino acid metabolism - Paenibacillus lutimineralis
KEGG pathway plut00460
Organism: Paenibacillus lutimineralis (Prokaryotes > Bacteria > Bacilli > Paenibacillus)
Derived from the reference map by orthology, which does not show that the pathway is active here.
Class: Metabolism > Metabolism of other amino acids

Reactions:
- alpha-Aminopropiononitrile => Alanine. alpha-Aminopropiononitrile + 2 H2O <=> Alanine + Ammonia (R03542, EC 3.5.5.1). Catalysed by nitrilase: EI981_18700.
- gamma-Amino-gamma-cyanobutanoate => Glutamate. gamma-Amino-gamma-cyanobutanoate + 2 H2O <=> Glutamate + Ammonia (R01887, EC 3.5.5.1). Catalysed by nitrilase: EI981_18700.
- L-Asparagine => L-Aspartate. L-Asparagine + H2O <=> L-Aspartate + Ammonia (R00485, EC 3.5.1.1). Catalysed by L-asparaginase: EI981_16545.
- Dhurrin => (S)-4-Hydroxymandelonitrile. Dhurrin + H2O <=> (S)-4-Hydroxymandelonitrile + beta-D-Glucose (R10035, EC 3.2.1.21). Catalysed by beta-glucosidase: EI981_00885, EI981_00890, EI981_01760, bglX (EI981_05020), EI981_06415, EI981_07265, EI981_07515, EI981_07750, EI981_16815, EI981_18850.
- Glycine <=> L-Serine. 5,10-Methylenetetrahydrofolate + Glycine + H2O <=> Tetrahydrofolate + L-Serine (R00945, EC 2.1.2.1). Catalysed by glycine hydroxymethyltransferase: EI981_15595, EI981_19170, EI981_26640.
- Prunasin => Mandelonitrile. Prunasin + H2O <=> Mandelonitrile + D-Glucose (R02558, EC 3.2.1.21). Catalysed by beta-glucosidase: EI981_00885, EI981_00890, EI981_01760, bglX, EI981_06415, EI981_07265, EI981_07515, EI981_07750, EI981_16815, EI981_18850.
- Amygdalin => Prunasin. Prunasin + D-Glucose <=> Amygdalin + H2O (R02985, EC 3.2.1.21). Catalysed by beta-glucosidase: EI981_00885, EI981_00890, EI981_01760, bglX, EI981_06415, EI981_07265, EI981_07515, EI981_07750, EI981_16815, EI981_18850.
- Lotaustralin => (2R)-2-Hydroxy-2-methylbutanenitrile. Lotaustralin + H2O <=> (2R)-2-Hydroxy-2-methylbutanenitrile + beta-D-Glucose (R10039, EC 3.2.1.21). Catalysed by beta-glucosidase: EI981_00885, EI981_00890, EI981_01760, bglX, EI981_06415, EI981_07265, EI981_07515, EI981_07750, EI981_16815, EI981_18850.
- Linamarin => Acetone cyanohydrin. Linamarin + H2O <=> Acetone cyanohydrin + beta-D-Glucose (R10040, EC 3.2.1.21). Catalysed by beta-glucosidase: EI981_00885, EI981_00890, EI981_01760, bglX, EI981_06415, EI981_07265, EI981_07515, EI981_07750, EI981_16815, EI981_18850.

Compounds on the reference map, across all species:
Ammonia; Glycine; L-Aspartate; L-Serine; L-Phenylalanine; L-Tyrosine; L-Cysteine; L-Asparagine; L-Valine; Glutamate; L-Isoleucine; Formamide; Mandelonitrile; Prunasin; Hydrogen cyanide; Alanine; Linamarin; 3-Cyano-L-alanine; Acetone cyanohydrin; N-Hydroxy-L-tyrosine; (E)-2-Methylpropanal oxime; (S)-4-Hydroxymandelonitrile; (E)-4-Hydroxyphenylacetaldoxime; Dhurrin; 3-Aminopropiononitrile; gamma-Glutamyl-beta-cyanoalanine; alpha-Aminopropiononitrile; gamma-Amino-gamma-cyanobutanoate; gamma-Glutamyl-beta-aminopropiononitrile; Amygdalin; Lotaustralin; N,N-Dihydroxy-L-tyrosine; Phenylacetonitrile; (Z)-Phenylacetaldehyde oxime; (2R)-2-Hydroxy-2-methylbutanenitrile; (E)-2-Methylbutanal oxime; N-Hydroxy-L-phenylalanine; (E)-Phenylacetaldoxime; N,N-Dihydroxy-L-phenylalanine; N-Hydroxy-L-isoleucine; N,N-Dihydroxy-L-isoleucine; (Z)-2-Methylbutanal oxime; N-Hydroxy-L-valine; N,N-Dihydroxy-L-valine; (Z)-2-Methylpropanal oxime

Related pathways:
- Alanine, aspartate and glutamate metabolism; Glycine, serine and threonine metabolism; Cysteine and methionine metabolism; Valine, leucine and isoleucine biosynthesis; Tyrosine metabolism; Phenylalanine metabolism; beta-Alanine metabolism; Selenocompound metabolism; D-Amino acid metabolism; Glutathione metabolism; Nitrogen metabolism
